Protein pupylation in Mycolicibacterium grossiae

Class: Protein modification. Proteins placed by automatic annotation (unreviewed entries).

Other members. Genes: pafA (BEL07_02015, A0A1E8QBW5)
